L-leucine biosynthesis in Billgrantia gudaonensis

Class: Amino-acid biosynthesis. Proteins placed by automatic annotation (unreviewed entries).

Sub-pathway: L-leucine from 3-methyl-2-oxobutanoate
Step 1 of 4: 2-isopropylmalate synthase (EC 2.3.3.13). Genes: leuA (SAMN04487954_11460, A0A1G9AQE6)
  3-methyl-2-oxobutanoate + acetyl-CoA + H2O = (2S)-2-isopropylmalate + CoA + H(+) [RHEA:21524]
Step 2 of 4: 3-isopropylmalate dehydratase (EC 4.2.1.33). Genes: leuC (SAMN04487954_104241, A0A1G8T9L8), leuD (SAMN04487954_104240, A0A1G8TA05)
  (2R,3S)-3-isopropylmalate = (2S)-2-isopropylmalate [RHEA:32287]
Step 3 of 4: 3-isopropylmalate dehydrogenase (EC 1.1.1.85). Genes: leuB (SAMN04487954_104239, A0A1G8T9G5)
  (2R,3S)-3-isopropylmalate + NAD(+) = 4-methyl-2-oxopentanoate + CO2 + NADH [RHEA:32271]
Step 4 of 4: branched-chain-amino-acid transaminase (EC 2.6.1.42). Genes: ilvE (SAMN04487954_10646, A0A1G8V0H8), ilvE (SAMN04487954_11574, A0A1G9BCI9)
  L-leucine + 2-oxoglutarate = 4-methyl-2-oxopentanoate + L-glutamate [RHEA:18321]
  L-valine + 2-oxoglutarate = 3-methyl-2-oxobutanoate + L-glutamate [RHEA:24813]
  L-isoleucine + 2-oxoglutarate = (S)-3-methyl-2-oxopentanoate + L-glutamate [RHEA:24801]
